One subsystem of KBase model GCF_000689415.1, a genome-scale metabolic model of Pseudomonas knackmussii B13: 105 reactions and 22 genes.
The model file names no subsystems; reactions are grouped by the subsystem or pathway that their identifiers have in BiGG, VMH, KEGG or MetaCyc, so a group may be only a fragment of its pathway.

1. Lysophospholipase L1 (2-acylglycerophosphoethanolamine, n-C16:1) (periplasm), EC 3.1.1.5
   H2O + 1-Acyl-sn-glycero-3-phosphoethanolamine hexadec-9-enoyl <-> H+ + Glycerophosphoethanolamine + hexadecenoate  (cytosol)
   Genes: PKB_RS07515 and PKB_RS27490

2. Lysophospholipase L2 (2-acylglycerophosphoethanolamine, n-C12:0), EC 3.1.1.5
   H2O + 2-Acyl-sn-glycero-3-phosphoethanolamine dodecanoyl <-> H+ + Glycerophosphoethanolamine + ddca  (cytosol)
   Genes: PKB_RS07515 and PKB_RS27490

3. Lysophospholipase L1 (2-acylglycerophosphoethanolamine, n-C18:1) (periplasm), EC 3.1.1.5
   H2O + L-2-Lysophosphatidylethanolamine <-> H+ + Glycerophosphoethanolamine + octadecenoate  (cytosol)
   Genes: PKB_RS07515 and PKB_RS27490

4. Lysophospholipase L2 (2-acylglycerophosphoethanolamine, n-C16:0), EC 3.1.1.5
   H2O + 2-Acyl-sn-glycero-3-phosphoethanolamine (n-C16:0) <-> H+ + Palmitate + Glycerophosphoethanolamine  (cytosol)
   Genes: PKB_RS07515 and PKB_RS27490

5. Lysophospholipase L1 (2-acylglycerophosphotidate, n-C16:0) (periplasm), EC 3.1.1.5
   H2O + 1-hexadecanoyl-sn-glycerol 3-phosphate <-> 2 H+ + Glycerol-3-phosphate + Palmitate  (cytosol)
   Genes: PKB_RS07515 and PKB_RS27490

6. Lysophospholipase L2 (2-acylglycerophosphotidate, n-C12:0), EC 3.1.1.5
   H2O + 2-dodecanoyl-sn-glycerol 3-phosphate <-> 2 H+ + Glycerol-3-phosphate + ddca  (cytosol)
   Genes: PKB_RS07515 and PKB_RS27490

7. Lysophospholipase L1 (2-acylglycerophosphotidate, n-C12:0) (periplasm), EC 3.1.1.5
   H2O + 1-dodecanoyl-sn-glycerol 3-phosphate <-> H+ + Glycerol-3-phosphate + ddca  (cytosol)
   Genes: PKB_RS07515 and PKB_RS27490

8. Lysophospholipase L2 (2-acylglycerophosphotidate, n-C18:1), EC 3.1.1.5
   H2O + 2-octadec-11-enoyl-sn-glycerol 3-phosphate <-> 2 H+ + Glycerol-3-phosphate + octadecenoate  (cytosol)
   Genes: PKB_RS07515 and PKB_RS27490

9. Lysophospholipase L1 (2-acylglycerophosphotidate, n-C18:1) (periplasm), EC 3.1.1.5
   H2O + 1-octadec-11-enoyl-sn-glycerol 3-phosphate <-> 2 H+ + Glycerol-3-phosphate + octadecenoate  (cytosol)
   Genes: PKB_RS07515 and PKB_RS27490

10. sn-Glycerol-3-phosphate:NADP+ 2-oxidoreductase, EC 1.1.1.94
   NADP + Glycerol-3-phosphate <-> NADPH + H+ + Glycerone-phosphate  (cytosol)
   Genes: PKB_RS09015
   KEGG R00844

11. sn-Glycerol-3-phosphate:NAD+ 2-oxidoreductase, EC 1.1.1.8, 1.1.1.94
   NAD + Glycerol-3-phosphate <-> NADH + H+ + Glycerone-phosphate  (cytosol)
   Genes: PKB_RS09015
   KEGG R00842

12. sn-Glycerol-3-phosphate:(acceptor) 2-oxidoreductase, EC 1.1.5.3, 1.1.99.5
   FAD + H+ + Glycerol-3-phosphate <-> Glycerone-phosphate + FADH2  (cytosol)
   Genes: PKB_RS16990 and PKB_RS18750
   KEGG R00848

13. glycerol-3-phosphate acyltransferase (C18:0), EC 2.3.1.15
   H+ + Glycerol-3-phosphate + Octadecanoyl-ACP -> ACP + 1-octadecanoyl-sn-glycerol 3-phosphate  (cytosol)
   Genes: PKB_RS05915 or (PKB_RS18440 and PKB_RS02640)

14. Lysophospholipase L1 (2-acylglycerophosphotidate, n-C18:0) (periplasm), EC 3.1.1.5
   H2O + 1-octadecanoyl-sn-glycerol 3-phosphate <-> H+ + Glycerol-3-phosphate + ocdca  (cytosol)
   Genes: PKB_RS07515 and PKB_RS27490

15. Phosphatidylglycerol synthase (n-C16:0), EC 2.7.8.5
   Glycerol-3-phosphate + CDP-1,2-dihexadecanoylglycerol <-> CMP + Phosphatidylglycerophosphate dihexadecanoyl  (cytosol)
   Genes: PKB_RS16175

16. phosphatidylglycerol phosphate phosphatase (n-C16:0), EC 3.1.3.27
   H2O + Phosphatidylglycerophosphate dihexadecanoyl -> Phosphate + H+ + Phosphatidylglycerol dihexadecanoyl  (cytosol)
   Genes: PKB_RS03440

17. Phosphatidylglycerol synthase (n-C18:1), EC 2.7.8.5
   Glycerol-3-phosphate + CDP-1,2-dioctadec-11-enoylglycerol <-> CMP + Phosphatidylglycerophosphate dioctadec-11-enoyl  (cytosol)
   Genes: PKB_RS16175

18. phosphatidylglycerol phosphate phosphatase (n-C18:1), EC 3.1.3.27
   H2O + Phosphatidylglycerophosphate dioctadec-11-enoyl -> Phosphate + H+ + Phosphatidylglycerol dioctadec-11-enoyl  (cytosol)
   Genes: PKB_RS03440

19. Lysophospholipase L2 (2-acylglycerophosphotidate, n-C18:0), EC 3.1.1.5
   H2O + 2-octadecanoyl-sn-glycerol 3-phosphate <-> 2 H+ + Glycerol-3-phosphate + ocdca  (cytosol)
   Genes: PKB_RS07515 and PKB_RS27490

20. Lysophospholipase L2 (2-acylglycerophosphotidate, n-C16:1), EC 3.1.1.5
   H2O + 2-hexadec-9-enoyl-sn-glycerol 3-phosphate <-> 2 H+ + Glycerol-3-phosphate + hexadecenoate  (cytosol)
   Genes: PKB_RS07515 and PKB_RS27490

21. glycerol-3-phosphate acyltransferase (C12:0), EC 2.3.1.15
   Glycerol-3-phosphate + Dodecanoyl-ACP -> ACP + 1-dodecanoyl-sn-glycerol 3-phosphate  (cytosol)
   Genes: PKB_RS05915 or (PKB_RS18440 and PKB_RS02640)

22. 1-tetradecanoyl-sn-glycerol 3-phosphate O-acyltransferase (n-C12:0), EC 2.3.1.51
   H+ + Dodecanoyl-ACP + 1-dodecanoyl-sn-glycerol 3-phosphate -> ACP + 1,2-didodecanoyl-sn-glycerol 3-phosphate  (cytosol)
   Genes: PKB_RS04455 and PKB_RS01865 and PKB_RS19975 and PKB_RS00030

23. CDP-diacylglycerol synthetase (n-C12:0), EC 2.7.7.41
   CTP + 1,2-didodecanoyl-sn-glycerol 3-phosphate <-> PPi + H+ + CDP-1,2-didodecanoylglycerol  (cytosol)
   Genes: PKB_RS06040

24. Phosphatidylserine syntase (n-C12:0), EC 2.7.8.8
   L-Serine + CDP-1,2-didodecanoylglycerol -> CMP + 2 H+ + phosphatidylserine didodecanoyl  (cytosol)
   Genes: PKB_RS24240

25. Phosphatidylserine decarboxylase (n-C12:0), EC 4.1.1.65
   2 H+ + phosphatidylserine didodecanoyl <-> CO2 + phosphatidylethanolamine didodecanoyl  (cytosol)
   Genes: PKB_RS25960

26. Phosphatidylglycerol synthase (n-C12:0), EC 2.7.8.5
   Glycerol-3-phosphate + CDP-1,2-didodecanoylglycerol <-> CMP + Phosphatidylglycerophosphate didodecanoyl  (cytosol)
   Genes: PKB_RS16175

27. phosphatidylglycerol phosphate phosphatase (n-C14:0), EC 3.1.3.27
   H2O + Phosphatidylglycerophosphate didodecanoyl -> Phosphate + H+ + Phosphatidylglycerol didodecanoyl  (cytosol)
   Genes: PKB_RS03440

28. diacylglycerol kinase (n-C12:0), EC 2.7.1.107
   ATP + 1,2-Diacyl-sn-glycerol didodecanoyl <-> ADP + 1,2-didodecanoyl-sn-glycerol 3-phosphate  (cytosol)
   Genes: PKB_RS06560

29. Phosphatidylglycerol synthase (n-C18:0), EC 2.7.8.5
   Glycerol-3-phosphate + CDP-1,2-dioctadecanoylglycerol <-> CMP + Phosphatidylglycerophosphate dioctadecanoyl  (cytosol)
   Genes: PKB_RS16175

30. phosphatidylglycerol phosphate phosphatase (n-C18:0), EC 3.1.3.27
   H2O + Phosphatidylglycerophosphate dioctadecanoyl -> Phosphate + H+ + Phosphatidylglycerol dioctadecanoyl  (cytosol)
   Genes: PKB_RS03440

31. Lysophospholipase L2 (2-acylglycerophosphotidate, n-C16:0), EC 3.1.1.5
   H2O + 2-hexadecanoyl-sn-glycerol 3-phosphate <-> 2 H+ + Glycerol-3-phosphate + Palmitate  (cytosol)
   Genes: PKB_RS07515 and PKB_RS27490

32. glycerol-3-phosphate acyltransferase (C14:0), EC 2.3.1.15
   Glycerol-3-phosphate + Myristoyl-ACP -> ACP + 1-tetradecanoyl-sn-glycerol 3-phosphate  (cytosol)
   Genes: PKB_RS05915 or (PKB_RS18440 and PKB_RS02640)

33. 1-tetradecanoyl-sn-glycerol 3-phosphate O-acyltransferase (n-C14:0), EC 2.3.1.51
   H+ + Myristoyl-ACP + 1-tetradecanoyl-sn-glycerol 3-phosphate -> ACP + 1,2-ditetradecanoyl-sn-glycerol 3-phosphate  (cytosol)
   Genes: PKB_RS19975 and PKB_RS01865 and PKB_RS04455 and PKB_RS00030

34. CDP-diacylglycerol synthetase (n-C14:0), EC 2.7.7.41
   CTP + 1,2-ditetradecanoyl-sn-glycerol 3-phosphate <-> PPi + H+ + CDP-1,2-ditetradecanoylglycerol  (cytosol)
   Genes: PKB_RS06040

35. Phosphatidylserine syntase (n-C14:0), EC 2.7.8.8
   L-Serine + CDP-1,2-ditetradecanoylglycerol -> CMP + 2 H+ + phosphatidylserine ditetradecanoyl  (cytosol)
   Genes: PKB_RS24240

36. Phosphatidylserine decarboxylase (n-C14:0), EC 4.1.1.65
   2 H+ + phosphatidylserine ditetradecanoyl <-> CO2 + phosphatidylethanolamine ditetradecanoyl  (cytosol)
   Genes: PKB_RS25960

37. Phosphatidylglycerol synthase (n-C14:0), EC 2.7.8.5
   Glycerol-3-phosphate + CDP-1,2-ditetradecanoylglycerol <-> CMP + Phosphatidylglycerophosphate ditetradecanoyl  (cytosol)
   Genes: PKB_RS16175

38. phosphatidylglycerol phosphate phosphatase (n-C14:0), EC 3.1.3.27
   H2O + Phosphatidylglycerophosphate ditetradecanoyl -> Phosphate + H+ + Phosphatidylglycerol ditetradecanoyl  (cytosol)
   Genes: PKB_RS03440

39. diacylglycerol kinase (n-C14:0), EC 2.7.1.107
   ATP + 1,2-Diacyl-sn-glycerol ditetradecanoyl <-> ADP + 1,2-ditetradecanoyl-sn-glycerol 3-phosphate  (cytosol)
   Genes: PKB_RS06560

40. Lysophospholipase L1 (2-acylglycerophosphotidate, n-C14:0) (periplasm), EC 3.1.1.5
   H2O + 1-tetradecanoyl-sn-glycerol 3-phosphate <-> H+ + Glycerol-3-phosphate + Myristic acid  (cytosol)
   Genes: PKB_RS07515 and PKB_RS27490

41. glycerol-3-phosphate acyltransferase (C18:1), EC 2.3.1.15
   2 H+ + Glycerol-3-phosphate + Octadecenoyl-ACP -> ACP + 1-octadec-11-enoyl-sn-glycerol 3-phosphate  (cytosol)
   Genes: PKB_RS05915 or (PKB_RS18440 and PKB_RS02640)

42. 1-octadec-7-enoyl-sn-glycerol 3-phosphate O-acyltransferase (n-C18:1), EC 2.3.1.51
   H+ + Octadecenoyl-ACP + 1-octadec-11-enoyl-sn-glycerol 3-phosphate -> ACP + 1,2-dioctadec-11-enoyl-sn-glycerol 3-phosphate  (cytosol)
   Genes: PKB_RS04455 and PKB_RS01865 and PKB_RS19975 and PKB_RS00030

43. diacylglycerol kinase (n-C18:1), EC 2.7.1.107
   ATP + 1,2-Diacyl-sn-glycerol dioctadec-11-enoyl <-> ADP + 1,2-dioctadec-11-enoyl-sn-glycerol 3-phosphate  (cytosol)
   Genes: PKB_RS06560

44. CDP-diacylglycerol synthetase (n-C18:1), EC 2.7.7.41
   CTP + 1,2-dioctadec-11-enoyl-sn-glycerol 3-phosphate <-> PPi + H+ + CDP-1,2-dioctadec-11-enoylglycerol  (cytosol)
   Genes: PKB_RS06040

45. Phosphatidylserine syntase (n-C18:1), EC 2.7.8.8
   L-Serine + CDP-1,2-dioctadec-11-enoylglycerol -> CMP + 2 H+ + phosphatidylserine dioctadec-11-enoyl  (cytosol)
   Genes: PKB_RS24240

46. Phosphatidylserine decarboxylase (n-C18:1), EC 4.1.1.65
   2 H+ + phosphatidylserine dioctadec-11-enoyl <-> CO2 + phosphatidylethanolamine dioctadec-11-enoyl  (cytosol)
   Genes: PKB_RS25960

47. Phosphatidylglycerol synthase (n-C14:1), EC 2.7.8.5
   Glycerol-3-phosphate + CDP-1,2-ditetradec-7-enoylglycerol <-> CMP + Phosphatidylglycerophosphate ditetradec-7-enoyl  (cytosol)
   Genes: PKB_RS16175

48. phosphatidylglycerol phosphate phosphatase (n-C14:1), EC 3.1.3.27
   H2O + Phosphatidylglycerophosphate ditetradec-7-enoyl -> Phosphate + H+ + Phosphatidylglycerol ditetradec-7-enoyl  (cytosol)
   Genes: PKB_RS03440

49. Lysophospholipase L2 (2-acylglycerophosphotidate, n-C14:0), EC 3.1.1.5
   H2O + 2-tetradecanoyl-sn-glycerol 3-phosphate <-> 2 H+ + Glycerol-3-phosphate + Myristic acid  (cytosol)
   Genes: PKB_RS07515 and PKB_RS27490

50. glycerol-3-phosphate acyltransferase (C14:1), EC 2.3.1.15
   2 H+ + Glycerol-3-phosphate + Tetradecenoyl-ACP -> ACP + 1-tetradec-7-enoyl-sn-glycerol 3-phosphate  (cytosol)
   Genes: PKB_RS05915 or (PKB_RS18440 and PKB_RS02640)

51. Lysophospholipase L1 (2-acylglycerophosphotidate, n-C14:1) (periplasm), EC 3.1.1.5
   H2O + 1-tetradec-7-enoyl-sn-glycerol 3-phosphate -> 2 H+ + Glycerol-3-phosphate + tetradecenoate  (cytosol)
   Genes: PKB_RS07515 and PKB_RS27490

52. glycerol-3-phosphate acyltransferase (C16:1), EC 2.3.1.15
   2 H+ + Glycerol-3-phosphate + Hexadecenoyl-ACP -> ACP + 1-hexadec-9-enoyl-sn-glycerol 3-phosphate  (cytosol)
   Genes: PKB_RS05915 or (PKB_RS18440 and PKB_RS02640)

53. 1-hexadec-7-enoyl-sn-glycerol 3-phosphate O-acyltransferase (n-C16:1), EC 2.3.1.51
   H+ + Hexadecenoyl-ACP + 1-hexadec-9-enoyl-sn-glycerol 3-phosphate -> ACP + 1,2-dihexadec-9-enoyl-sn-glycerol 3-phosphate  (cytosol)
   Genes: PKB_RS19975 and PKB_RS01865 and PKB_RS04455 and PKB_RS00030

54. CDP-diacylglycerol synthetase (n-C16:1), EC 2.7.7.41
   CTP + 1,2-dihexadec-9-enoyl-sn-glycerol 3-phosphate <-> PPi + H+ + CDP-1,2-dihexadec-9-enoylglycerol  (cytosol)
   Genes: PKB_RS06040

55. Phosphatidylserine syntase (n-C16:1), EC 2.7.8.8
   L-Serine + CDP-1,2-dihexadec-9-enoylglycerol -> CMP + 2 H+ + phosphatidylserine dihexadec-9-enoyl  (cytosol)
   Genes: PKB_RS24240

56. Phosphatidylserine decarboxylase (n-C16:1), EC 4.1.1.65
   2 H+ + phosphatidylserine dihexadec-9-enoyl <-> CO2 + phosphatidylethanolamine dihexadec-9enoyl  (cytosol)
   Genes: PKB_RS25960

57. Phosphatidylglycerol synthase (n-C16:1), EC 2.7.8.5
   Glycerol-3-phosphate + CDP-1,2-dihexadec-9-enoylglycerol <-> CMP + Phosphatidylglycerophosphate dihexadec-9-enoyl  (cytosol)
   Genes: PKB_RS16175

58. phosphatidylglycerol phosphate phosphatase (n-C16:1), EC 3.1.3.27
   H2O + Phosphatidylglycerophosphate dihexadec-9-enoyl -> Phosphate + H+ + Phosphatidylglycerol dihexadec-9-enoyl  (cytosol)
   Genes: PKB_RS03440

59. diacylglycerol kinase (n-C16:1), EC 2.7.1.107
   ATP + 1,2-Diacyl-sn-glycerol dihexadec-9-enoyl <-> ADP + 1,2-dihexadec-9-enoyl-sn-glycerol 3-phosphate  (cytosol)
   Genes: PKB_RS06560

60. Lysophospholipase L1 (2-acylglycerophosphotidate, n-C16:1) (periplasm), EC 3.1.1.5
   H2O + 1-hexadec-9-enoyl-sn-glycerol 3-phosphate <-> 2 H+ + Glycerol-3-phosphate + hexadecenoate  (cytosol)
   Genes: PKB_RS07515 and PKB_RS27490

61. glycerol-3-phosphate acyltransferase (C16:0), EC 2.3.1.15
   2 H+ + Glycerol-3-phosphate + Palmitoyl-ACP -> ACP + 1-hexadecanoyl-sn-glycerol 3-phosphate  (cytosol)
   Genes: PKB_RS05915 or (PKB_RS18440 and PKB_RS02640)

62. 1-hexadecanoyl-sn-glycerol 3-phosphate O-acyltransferase (n-C16:0), EC 2.3.1.51
   H+ + Palmitoyl-ACP + 1-hexadecanoyl-sn-glycerol 3-phosphate -> ACP + 1,2-dihexadecanoyl-sn-glycerol 3-phosphate  (cytosol)
   Genes: PKB_RS04455 and PKB_RS01865 and PKB_RS19975 and PKB_RS00030

63. diacylglycerol kinase (n-C16:0), EC 2.7.1.107
   ATP + 1,2-Diacyl-sn-glycerol dihexadecanoyl <-> ADP + 1,2-dihexadecanoyl-sn-glycerol 3-phosphate  (cytosol)
   Genes: PKB_RS06560

64. CDP-diacylglycerol synthetase (n-C16:0), EC 2.7.7.41
   CTP + 1,2-dihexadecanoyl-sn-glycerol 3-phosphate <-> PPi + H+ + CDP-1,2-dihexadecanoylglycerol  (cytosol)
   Genes: PKB_RS06040

65. Phosphatidylserine syntase (n-C16:0), EC 2.7.8.8
   L-Serine + CDP-1,2-dihexadecanoylglycerol -> CMP + 2 H+ + phosphatidylserine dihexadecanoyl  (cytosol)
   Genes: PKB_RS24240

66. Phosphatidylserine decarboxylase (n-C16:0), EC 4.1.1.65
   2 H+ + phosphatidylserine dihexadecanoyl <-> CO2 + phosphatidylethanolamine dihexadecanoyl  (cytosol)
   Genes: PKB_RS25960

67. Lysophospholipase L1 (2-acylglycerophosphoglycerol, n-C16:1) (periplasm), EC 3.1.1.5
   H2O + 1-Acyl-sn-glycero-3-phosphoglycerol hexadec-9-enoyl <-> H+ + Glycerophosphoglycerol + hexadecenoate  (cytosol)
   Genes: PKB_RS07515 and PKB_RS27490

68. Glycerophosphodiester phosphodiesterase (Glycerophosphoglycerol), EC 3.1.4.46
   H2O + Glycerophosphoglycerol -> H+ + Glycerol-3-phosphate + Glycerol  (cytosol)
   Genes: PKB_RS18560 and PKB_RS13880

69. Lysophospholipase L2 (2-acylglycerophosphoglycerol, n-C12:0), EC 3.1.1.5
   H2O + 2-Acyl-sn-glycero-3-phosphoglycerol dodecanoyl <-> H+ + ddca + Glycerophosphoglycerol  (cytosol)
   Genes: PKB_RS07515 and PKB_RS27490

70. Lysophospholipase L1 (2-acylglycerophosphoethanolamine, n-C12:0) (periplasm), EC 3.1.1.5
   H2O + 1-Acyl-sn-glycero-3-phosphoethanolamine dodecanoyl <-> H+ + Glycerophosphoethanolamine + ddca  (cytosol)
   Genes: PKB_RS07515 and PKB_RS27490

71. Lysophospholipase L2 (2-acylglycerophosphoethanolamine, n-C18:1), EC 3.1.1.5
   H2O + 2-Acyl-sn-glycero-3-phosphoethanolamine octadec-11-enoyl <-> H+ + Glycerophosphoethanolamine + octadecenoate  (cytosol)
   Genes: PKB_RS07515 and PKB_RS27490

72. Lysophospholipase L2 (2-acylglycerophosphoethanolamine, n-C14:0), EC 3.1.1.5
   H2O + 2-Acyl-sn-glycero-3-phosphoethanolamine tetradecanoyl <-> H+ + Glycerophosphoethanolamine + Myristic acid  (cytosol)
   Genes: PKB_RS07515 and PKB_RS27490

73. Lysophospholipase L2 (2-acylglycerophosphoethanolamine, n-C18:0), EC 3.1.1.5
   H2O + 2-Acyl-sn-glycero-3-phosphoethanolamine (n-C18:0) <-> H+ + Glycerophosphoethanolamine + ocdca  (cytosol)
   Genes: PKB_RS07515 and PKB_RS27490

74. Lysophospholipase L1 (2-acylglycerophosphoethanolamine, n-C14:0) (periplasm), EC 3.1.1.5
   H2O + 1-Acyl-sn-glycero-3-phosphoethanolamine tetradecanoyl <-> H+ + Glycerophosphoethanolamine + Myristic acid  (cytosol)
   Genes: PKB_RS07515 and PKB_RS27490

75. sn-Glycero-3-phosphoethanolamine glycerophosphohydrolase, EC 3.1.4.2, 3.1.4.46
   H2O + Glycerophosphoethanolamine -> H+ + Glycerol-3-phosphate + Aminoethanol  (cytosol)
   Genes: PKB_RS18560 and PKB_RS13880
   KEGG R01470

76. ethanolamine ammonia-lyase (acetaldehyde-forming), EC 4.3.1.7
   Aminoethanol -> NH3 + Acetaldehyde  (cytosol)
   Genes: PKB_RS24060 or PKB_RS24065
   KEGG R00749

77. Lysophospholipase L1 (2-acylglycerophosphoethanolamine, n-C16:0) (periplasm), EC 3.1.1.5
   H2O + 1-Acyl-sn-glycero-3-phosphoethanolamine hexadecanoyl <-> H+ + Palmitate + Glycerophosphoethanolamine  (cytosol)
   Genes: PKB_RS07515 and PKB_RS27490

78. Lysophospholipase L1 (2-acylglycerophosphoglycerol, n-C16:0) (periplasm), EC 3.1.1.5
   H2O + 1-Acyl-sn-glycero-3-phosphoglycerol hexadecanoyl <-> H+ + Palmitate + Glycerophosphoglycerol  (cytosol)
   Genes: PKB_RS07515 and PKB_RS27490

79. Lysophospholipase L2 (2-acylglycerophosphoglycerol, n-C16:0), EC 3.1.1.5
   H2O + 2-Acyl-sn-glycero-3-phosphoglycerol hexadecanoyl <-> H+ + Palmitate + Glycerophosphoglycerol  (cytosol)
   Genes: PKB_RS07515 and PKB_RS27490

80. Lysophospholipase L1 (2-acylglycerophosphoglycerol, n-C18:0) (periplasm), EC 3.1.1.5
   H2O + 1-Acyl-sn-glycero-3-phosphoglycerol octadecanoyl <-> H+ + ocdca + Glycerophosphoglycerol  (cytosol)
   Genes: PKB_RS07515 and PKB_RS27490

81. Lysophospholipase L2 (2-acylglycerophosphoglycerol, n-C18:0), EC 3.1.1.5
   H2O + 2-Acyl-sn-glycero-3-phosphoglycerol octadecanoyl <-> H+ + ocdca + Glycerophosphoglycerol  (cytosol)
   Genes: PKB_RS07515 and PKB_RS27490

82. Lysophospholipase L1 (2-acylglycerophosphoglycerol, n-C14:1) (periplasm), EC 3.1.1.5
   H2O + 1-Acyl-sn-glycero-3-phosphoglycerol tetradec-7-enoyl <-> H+ + Glycerophosphoglycerol + tetradecenoate  (cytosol)
   Genes: PKB_RS07515 and PKB_RS27490

83. Lysophospholipase L2 (2-acylglycerophosphoglycerol, n-C14:0), EC 3.1.1.5
   H2O + 2-Acyl-sn-glycero-3-phosphoglycerol tetradecanoyl <-> H+ + Glycerophosphoglycerol + Myristic acid  (cytosol)
   Genes: PKB_RS07515 and PKB_RS27490

84. Lysophospholipase L2 (2-acylglycerophosphoglycerol, n-C18:1), EC 3.1.1.5
   H2O + 2-Acyl-sn-glycero-3-phosphoglycerol octadec-11-enoyl <-> H+ + Glycerophosphoglycerol + octadecenoate  (cytosol)
   Genes: PKB_RS07515 and PKB_RS27490

85. Lysophospholipase L1 (2-acylglycerophosphoglycerol, n-C12:0) (periplasm), EC 3.1.1.5
   H2O + 1-Acyl-sn-glycero-3-phosphoglycerol dodecanoyl <-> H+ + ddca + Glycerophosphoglycerol  (cytosol)
   Genes: PKB_RS07515 and PKB_RS27490

86. Lysophospholipase L1 (2-acylglycerophosphoglycerol, n-C14:0) (periplasm), EC 3.1.1.5
   H2O + 1-Acyl-sn-glycero-3-phosphoglycerol tetradecanoyl <-> H+ + Glycerophosphoglycerol + Myristic acid  (cytosol)
   Genes: PKB_RS07515 and PKB_RS27490

87. Lysophospholipase L1 (2-acylglycerophosphoglycerol, n-C18:1) (periplasm), EC 3.1.1.5
   H2O + 1-Acyl-sn-glycero-3-phosphoglycerol octadec-11-enoyl <-> H+ + Glycerophosphoglycerol + octadecenoate  (cytosol)
   Genes: PKB_RS07515 and PKB_RS27490

88. Lysophospholipase L2 (2-acylglycerophosphoglycerol, n-C16:1), EC 3.1.1.5
   H2O + 2-Acyl-sn-glycero-3-phosphoglycerol hexadec-9-enoyl <-> H+ + Glycerophosphoglycerol + hexadecenoate  (cytosol)
   Genes: PKB_RS07515 and PKB_RS27490

89. Lysophospholipase L2 (2-acylglycerophosphoethanolamine, n-C16:1), EC 3.1.1.5
   H2O + 2-Acyl-sn-glycero-3-phosphoethanolamine hexadec-9-enoyl <-> H+ + Glycerophosphoethanolamine + hexadecenoate  (cytosol)
   Genes: PKB_RS07515 and PKB_RS27490

90. Lysophospholipase L1 (2-acylglycerophosphoethanolamine, n-C14:1) (periplasm), EC 3.1.1.5
   H2O + 1-Acyl-sn-glycero-3-phosphoethanolamine tetradec-7-enoyl <-> H+ + Glycerophosphoethanolamine + tetradecenoate  (cytosol)
   Genes: PKB_RS07515 and PKB_RS27490

91. 1-tetradec-7-enoyl-sn-glycerol 3-phosphate O-acyltransferase (n-C14:1), EC 2.3.1.51
   H+ + Tetradecenoyl-ACP + 1-tetradec-7-enoyl-sn-glycerol 3-phosphate -> ACP + 1,2-ditetradec-7-enoyl-sn-glycerol 3-phosphate  (cytosol)
   Genes: PKB_RS04455 and PKB_RS01865 and PKB_RS19975 and PKB_RS00030

92. diacylglycerol kinase (n-C14:1), EC 2.7.1.107
   ATP + 1,2-Diacyl-sn-glycerol ditetradec-7-enoyl <-> ADP + 1,2-ditetradec-7-enoyl-sn-glycerol 3-phosphate  (cytosol)
   Genes: PKB_RS06560

93. CDP-diacylglycerol synthetase (n-C14:1), EC 2.7.7.41
   CTP + 1,2-ditetradec-7-enoyl-sn-glycerol 3-phosphate <-> PPi + H+ + CDP-1,2-ditetradec-7-enoylglycerol  (cytosol)
   Genes: PKB_RS06040

94. Phosphatidylserine syntase (n-C14:1), EC 2.7.8.8
   L-Serine + CDP-1,2-ditetradec-7-enoylglycerol -> CMP + 2 H+ + phosphatidylserine ditetradec-7-enoyl  (cytosol)
   Genes: PKB_RS24240

95. Phosphatidylserine decarboxylase (n-C14:1), EC 4.1.1.65
   2 H+ + phosphatidylserine ditetradec-7-enoyl <-> CO2 + phosphatidylethanolamine ditetradec-7-enoyl  (cytosol)
   Genes: PKB_RS25960

96. 1-octadecanoyl-sn-glycerol 3-phosphate O-acyltransferase (n-C18:0), EC 2.3.1.51
   2 H+ + Octadecanoyl-ACP + 1-octadecanoyl-sn-glycerol 3-phosphate -> ACP + 1,2-dioctadecanoyl-sn-glycerol 3-phosphate  (cytosol)
   Genes: PKB_RS19975 and PKB_RS01865 and PKB_RS04455 and PKB_RS00030

97. CDP-diacylglycerol synthetase (n-C18:0), EC 2.7.7.41
   CTP + 1,2-dioctadecanoyl-sn-glycerol 3-phosphate <-> PPi + H+ + CDP-1,2-dioctadecanoylglycerol  (cytosol)
   Genes: PKB_RS06040

98. Phosphatidylserine syntase (n-C18:0), EC 2.7.8.8
   L-Serine + CDP-1,2-dioctadecanoylglycerol -> CMP + 2 H+ + phosphatidylserine dioctadecanoyl  (cytosol)
   Genes: PKB_RS24240

99. Phosphatidylserine decarboxylase (n-C18:0), EC 4.1.1.65
   2 H+ + phosphatidylserine dioctadecanoyl <-> CO2 + phosphatidylethanolamine dioctadecanoyl  (cytosol)
   Genes: PKB_RS25960

100. diacylglycerol kinase (n-C18:0), EC 2.7.1.107
   ATP + 1,2-Diacyl-sn-glycerol dioctadecanoyl <-> ADP + 1,2-dioctadecanoyl-sn-glycerol 3-phosphate  (cytosol)
   Genes: PKB_RS06560

101. sn-Glycero-3-phosphocholine glycerophosphohydrolase, EC 3.1.4.2, 3.1.4.46
   H2O + Glycerophosphocholine -> H+ + Glycerol-3-phosphate + Choline  (cytosol)
   Genes: PKB_RS18560 and PKB_RS13880
   KEGG R01030

102. Lysophospholipase L2 (2-acylglycerophosphoglycerol, n-C14:1), EC 3.1.1.5
   H2O + 2-Acyl-sn-glycero-3-phosphoglycerol tetradec-7-enoyl -> H+ + Glycerophosphoglycerol + tetradecenoate  (cytosol)
   Genes: PKB_RS07515 and PKB_RS27490

103. Lysophospholipase L2 (2-acylglycerophosphoethanolamine, n-C14:1), EC 3.1.1.5
   H2O + 2-Acyl-sn-glycero-3-phosphoethanolamine tetradec-7-enoyl -> H+ + Glycerophosphoethanolamine + tetradecenoate  (cytosol)
   Genes: PKB_RS07515 and PKB_RS27490

104. Lysophospholipase L1 (2-acylglycerophosphoethanolamine, n-C18:0) (periplasm), EC 3.1.1.5
   H2O + H+ + L-2-Lysophosphatidylethanolamine -> Glycerophosphoethanolamine + ocdca  (cytosol)
   Genes: PKB_RS07515 and PKB_RS27490

105. Lysophospholipase L2 (2-acylglycerophosphotidate, n-C14:1), EC 3.1.1.5
   H2O + 2-tetradec-7-enoyl-sn-glycerol 3-phosphate -> 2 H+ + Glycerol-3-phosphate + tetradecenoate  (cytosol)
   Genes: PKB_RS07515 and PKB_RS27490

Subsystem: Glycerophospholipid metabolism